Pathway: Alanine, aspartate and glutamate metabolism - Mycoplasma seminis
KEGG pathway mses00250
Organism: Mycoplasma seminis (Prokaryotes > Bacteria > Mycoplasmatota > Mycoplasma)
Projected from a reference pathway through KEGG orthologs, so not all of it need apply to this organism.
Class: Metabolism > Amino acid metabolism

Reactions
- L-Glutamate => 4-Aminobutanoate. L-Glutamate <=> 4-Aminobutanoate + CO2 (R00261, EC 4.1.1.15). Catalysed by glutamate decarboxylase: Q8852_04190.
- L-Glutamine => Ammonia + L-Glutamate. L-Glutamine + H2O <=> L-Glutamate + Ammonia (R00256, EC 3.5.1.2). Catalysed by glutaminase: glsA (Q8852_04195).
- L-Aspartate => L-Asparagine. ATP + L-Aspartate + Ammonia <=> AMP + Diphosphate + L-Asparagine (R00483, EC 6.3.1.1). Catalysed by aspartate--ammonia ligase: Q8852_03345.

Compounds on the reference map, across all species
Ammonia; Pyruvate; L-Glutamate; 2-Oxoglutarate; Oxaloacetate; L-Alanine; Succinate; L-Aspartate; L-Glutamine; Fumarate; L-Asparagine; Citrate; Carbamoyl phosphate; Succinate semialdehyde; 4-Aminobutanoate; D-Glucosamine 6-phosphate; D-Aspartate; N-Carbamoyl-L-aspartate; 2-Oxoglutaramate; N-Acetyl-L-aspartate; 2-Oxosuccinamate; 5-Phosphoribosylamine; N-(L-Arginino)succinate; N6-(1,2-Dicarboxyethyl)-AMP; (S)-1-Pyrroline-5-carboxylate; N-Acetylaspartylglutamate; beta-Citryl-L-glutamate; N-Acetylaspartylglutamylglutamate

Related pathways
- Glycolysis / Gluconeogenesis; Purine metabolism; Pyrimidine metabolism; Glycine, serine and threonine metabolism; Arginine and proline metabolism; beta-Alanine metabolism; Cyanoamino acid metabolism; Glutathione metabolism; Pyruvate metabolism; Nicotinate and nicotinamide metabolism; Pantothenate and CoA biosynthesis
